guanosine ribonucleotides de novo biosynthesis

Organism: Bifidobacterium breve 689b
Source: Bifidobacterium_breve_689b_PGDB PathoLogic 1.0 (computationally predicted pathway/genome database)

Identifier: PWY-7221
Pathway class: Purine Riboucleotide De Novo Biosynthesis
Part of: superpathway of guanosine nucleotides de novo biosynthesis II
Linked pathways: IMP -> Inosine-5'-phosphate Biosynthesis; GTP -> guanosine deoxyribonucleotides de novo biosynthesis II
Evidence: computational

Reactions in order:
1. IMP + H2O + NAD+ <=> XMP + NADH + H+ (EC 1.1.1.205; IMP-DEHYDROG-RXN)
   enzyme: Inosine-5'-monophosphate dehydrogenase, encoded by guaB (KFKCNJGC_01530)
2. XMP + H2O + L-glutamine + ATP => 2 H+ + L-glutamate + GMP + diphosphate + AMP (EC 6.3.5.2; GMP-SYN-GLUT-RXN)
   enzyme: GMP synthase [glutamine-hydrolyzing], encoded by guaA_2 (KFKCNJGC_00821), guaA_1 (KFKCNJGC_00389)
3. ATP + GMP <=> ADP + GDP (EC 2.7.4.8; GUANYL-KIN-RXN)
   enzyme: Guanylate kinase, encoded by gmk (KFKCNJGC_00654)
4. ATP + GDP => ADP + GTP (EC 2.7.4.6; GDPKIN-RXN)
   no enzyme is linked to this step in the database

Genes (4): guaB, guaA_2, guaA_1, gmk
